9541 (GEMsforTrophicLevels): Fatty acid biosynthesis
Organism: Macaca fascicularis
56 reactions and 22 genes.

reaction | equation | compartment | EC | gene rule | PMID
HMR_0709 | H2O + palmitoyl-CoA -> CoA + H+ + palmitate | peroxisome | 3.1.2.2, 3.1.2.22 | BAAT or ENSMFAG00000018625 or PPT1 or ENSMFAG00000031617 or ACOT7 or ENSMFAG00000062553 | 10092594, 6151837
HMR_2172 | dodecanoyl-[ACP] + H2O -> [ACP] + H+ + lauric acid | cytosol | 3.1.2.14, 3.1.2.21 | ENSMFAG00000049102 or OLAH | -
HMR_2151 | [ACP] + malonyl-CoA -> CoA + malonyl-[ACP] | cytosol | 2.3.1.85, 2.3.1.39 | MCAT | 11750882, 12882974, 4452359, 6137188, 7567999, 7834997, 8962082
3-Oxoacyl-Acp Synthase, Mitochondrial Polyunsaturated Fatty Acid Biosynthesis | H+ + hexadecanoyl-[ACP] + malonyl-[ACP] -> [ACP] + CO2 + 3-Oxostearoyl-ACP | cytosol | 2.3.1.85 | OXSM | 11750882, 4452359, 6137188, 7567999, 7834997, 8962082
HMR_2177 | H2O + tetradecanoyl-[ACP] -> [ACP] + H+ + myristic acid | cytosol | 3.1.2.14, 2.3.1.85 | ENSMFAG00000049102 or OLAH | -
HMR_2182 | H2O + hexadecanoyl-[ACP] -> [ACP] + H+ + palmitate | cytosol | 3.1.2.14, 2.3.1.85 | ENSMFAG00000049102 or OLAH | 7567999
Fas180 | 3 H+ + malonyl-CoA + 2 NADPH + palmitate -> CO2 + CoA + H2O + 2 NADP+ + stearate | cytosol | 2.7.1.91 | - | 22041191
HMR_2248 | H2O + tridecanoyl-[ACP] -> [ACP] + H+ + tridecylic acid | cytosol | 3.1.2.14, 2.3.1.85 | ENSMFAG00000049102 or OLAH | -
HMR_2253 | H2O + pentadecanoyl-[ACP] -> [ACP] + H+ + pentadecylic acid | cytosol | 3.1.2.14, 2.3.1.85 | ENSMFAG00000049102 or OLAH | -
HMR_2258 | H2O + heptadecanoyl-[ACP] -> [ACP] + H+ + margaric acid | cytosol | 3.1.2.14, 2.3.1.85 | ENSMFAG00000049102 or OLAH | -
Fatty Acyl Coenzyme A Desaturase (N-C18:2CoA -> N-C18:3CoA) | H+ + linolenoyl-CoA + NADH + O2 -> (6Z,9Z,12Z,15Z)-octadecatetraenoyl-CoA + 2 H2O + NAD+ | cytosol | 1.14.19.1 | FADS2 | -
Fatty-Acyl Coenzyme A Elongation (N-C20:4CoA) | (6Z,9Z,12Z,15Z)-octadecatetraenoyl-CoA + 5 H+ + malonyl-CoA + 4 NADPH + O2 -> (8Z,11Z,14Z,17Z)-eicosatetraenoyl-CoA + CO2 + CoA + 3 H2O + 4 NADP+ | cytosol | 2.3.1.86 | ELOVL4 or ELOVL2 or ELOVL6 | 11138005, 15189125
Fatty Acyl Coenzyme A Desaturase (N-C20:4CoA -> N-C20:5CoA) | (8Z,11Z,14Z,17Z)-eicosatetraenoyl-CoA + H+ + NADH + O2 -> (5Z,8Z,11Z,14Z,17Z)-eicosapentaenoyl-CoA + 2 H2O + NAD+ | cytosol | 1.14.19.1 | FADS1 | -
Fatty-Acyl Coenzyme A Elongation (N-C20:5CoA) | (5Z,8Z,11Z,14Z,17Z)-eicosapentaenoyl-CoA + 5 H+ + malonyl-CoA + 4 NADPH + O2 -> (7Z,10Z,13Z,16Z,19Z)-docosapentaenoyl-CoA + CO2 + CoA + 3 H2O + 4 NADP+ | cytosol | 2.3.1.86 | ELOVL4 or ELOVL2 or ELOVL6 | 11138005, 15189125
Fatty Acyl Coenzyme A Desaturase (N-C18:2CoA -> N-C18:3CoA) | H+ + linoleoyl-CoA + NADH + O2 -> gamma-linolenoyl-CoA + 2 H2O + NAD+ | cytosol | 1.14.99.25 | FADS1 or FADS2 | -
Fatty-Acyl Coenzyme A Elongation (N-C18:3CoA) | gamma-linolenoyl-CoA + 5 H+ + malonyl-CoA + 4 NADPH + O2 -> CO2 + CoA + dihomo-gamma-linolenoyl-CoA + 3 H2O + 4 NADP+ | cytosol | 2.3.1.86 | ELOVL4 or ELOVL2 or ELOVL6 | 11138005, 15189125
Fatty Acyl Coenzyme A Desaturase (N-C20:3CoA -> N-C20:4CoA) | dihomo-gamma-linolenoyl-CoA + H+ + NADH + O2 -> arachidonyl-CoA + 2 H2O + NAD+ | cytosol | 1.14.19.1 | FADS1 | -
Fatty-Acyl Coenzyme A Elongation (N-C20:4CoA) | arachidonyl-CoA + 5 H+ + malonyl-CoA + 4 NADPH + O2 -> (7Z,10Z,13Z,16Z)-docosatetraenoyl-CoA + CO2 + CoA + 3 H2O + 4 NADP+ | cytosol | 2.3.1.86 | ELOVL4 or ELOVL2 or ELOVL6 | 11138005, 15189125
Fatty Acyl Coenzyme A Desaturase (N-C22:4CoA -> N-C22:5CoA) | H+ + NADH + O2 + (7Z,10Z,13Z,16Z)-docosatetraenoyl-CoA -> (4Z,7Z,10Z,13Z,16Z)-docosapentaenoyl-CoA + 2 H2O + NAD+ | peroxisome | 1.14.19.1 | - | -
Fatty Acyl Coenzyme A Desaturase (N-C22:5CoA -> N-C22:6CoA) | H+ + NADH + O2 + (7Z,10Z,13Z,16Z,19Z)-docosapentaenoyl-CoA -> (4Z,7Z,10Z,13Z,16Z,19Z)-docosahexaenoyl-CoA + 2 H2O + NAD+ | peroxisome | 1.14.19.1 | - | -
Fatty Acyl Coenzyme A Synthase (N-C10:0CoA) | 3 H+ + malonyl-CoA + 2 NADPH + octanoyl-CoA -> CO2 + CoA + decanoyl-CoA + H2O + 2 NADP+ | cytosol | 2.3.1.86 | - | 11756679, 15507492, 2669958
Fatty-Acyl Coenzyme A Synthase (N-C12:0CoA) | decanoyl-CoA + 3 H+ + malonyl-CoA + 2 NADPH -> CO2 + CoA + H2O + lauroyl-CoA + 2 NADP+ | cytosol | 2.3.1.86 | - | 11756679, 15507492
Fatty-Acyl Coenzyme A Synthase (N-C14:0CoA) | 3 H+ + lauroyl-CoA + malonyl-CoA + 2 NADPH -> CO2 + CoA + H2O + myristoyl-CoA + 2 NADP+ | cytosol | 2.3.1.86 | - | 11756679, 15507492, 2669958
Fatty-Acyl Coenzyme A Synthase (N-C16:0CoA) | 3 H+ + malonyl-CoA + myristoyl-CoA + 2 NADPH -> CO2 + CoA + H2O + 2 NADP+ + palmitoyl-CoA | cytosol | 2.3.1.86 | - | 11756679, 15507492, 2669958
Palmitoyl Coenzyme A Desaturase (N-C16:0CoA -> N-C16:1CoA) | H+ + NADH + O2 + palmitoyl-CoA -> 2 H2O + NAD+ + palmitoleoyl-CoA | cytosol | 1.14.19.1 | SCD or ENSMFAG00000053691 | 14967823
RE3241 | H+ + malonyl-CoA + palmitoleoyl-CoA -> CO2 + CoA + 3-Oxo-Cis-9-Octadecenoyl Coenzyme A | cytosol | 2.3.1.16 | ELOVL4 or ELOVL2 or ELOVL6 | 10970790
RE3242 | H+ + NADPH + 3-Oxo-Cis-9-Octadecenoyl Coenzyme A <-> NADP+ + 3(S)-Hydroxy-Cis-9-Octadecenoyl Coenzyme A | cytosol | 2.3.1.16 | - | 10970790
RE3243 | 3(S)-Hydroxy-Cis-9-Octadecenoyl Coenzyme A <-> H2O + Trans,Cis-2,9-Octadecadienoyl Coenzyme A | cytosol | 4.2.1.17 | - | 10970790, 11567032, 2114179
RE3244 | H+ + NADPH + Trans,Cis-2,9-Octadecadienoyl Coenzyme A <-> NADP+ + oleoyl-CoA | cytosol | 5.1.99.4 | - | 10970790
Fatty Acyl Coenzyme A Desaturase (N-C18:1CoA -> N-C18:2CoA) | H+ + NADH + O2 + oleoyl-CoA -> (6Z,9Z)-octadecadienoyl-CoA + 2 H2O + NAD+ | cytosol | 1.14.99.25 | FADS2 | -
Fatty-Acyl Coenzyme A Synthase (N-C18:0CoA) | 3 H+ + malonyl-CoA + 2 NADPH + palmitoyl-CoA -> CO2 + CoA + H2O + 2 NADP+ + stearoyl-CoA | cytosol | 2.3.1.86 | - | 11756679, 15507492, 2669958
Stearoyl Coenzyme A Desaturase (N-C18:0CoA -> N-C18:1CoA) | H+ + NADH + O2 + stearoyl-CoA -> 2 H2O + NAD+ + oleoyl-CoA | cytosol | 1.14.19.1 | SCD or ENSMFAG00000053691 | 14967823
Stearoyl Coenzyme A Desaturase (N-C18:0CoA -> N-C18:1CoA) | H+ + NADH + O2 + stearoyl-CoA -> 2 H2O + NAD+ + 11-Octadecenoyl Coenzyme A | cytosol | 1.14.19.1 | SCD or ENSMFAG00000053691 | 14967823
Fatty Acyl Coenzyme A Desaturase (N-C18:1CoA -> N-C18:2CoA) | H+ + NADH + O2 + 11-Octadecenoyl Coenzyme A -> (6Z,9Z)-octadecadienoyl-CoA + 2 H2O + NAD+ | cytosol | 1.14.19.1 | FADS2 | -
Stearoyl Coenzyme A Desaturase (N-C18:0CoA -> N-C18:1CoA) | H+ + NADH + O2 + stearoyl-CoA -> (2E)-octadecenoyl-CoA + 2 H2O + NAD+ | cytosol | 1.14.19.1 | SCD or ENSMFAG00000053691 | 14967823
Fatty Acyl Coenzyme A Desaturase (N-C18:1CoA -> N-C18:2CoA) | (2E)-octadecenoyl-CoA + H+ + NADH + O2 -> (6Z,9Z)-octadecadienoyl-CoA + 2 H2O + NAD+ | cytosol | 1.14.99.25 | FADS2 | -
Desaturation of Myristic Acid to 9-Tetradecenoic Acid | H+ + myristoyl-CoA + NADH + O2 -> 2 H2O + NAD+ + Tetradecenoyl Coenzyme A (N-C14:1) | cytosol | 1.14.19.1 | FADS2 | -
B-Ketoacyl Synthetase (Palmitate, N-C16:0) | acetyl-CoA + 20 H+ + 7 malonyl-CoA + 14 NADPH -> 7 CO2 + 8 CoA + 6 H2O + 14 NADP+ + palmitate | cytosol | 2.3.1.85 | - | 11756679, 15507492, 2669958
Oleoyl-Acp Hydrolase | H2O + Stearoyl-ACP -> [ACP] + H+ + stearate | cytosol | 2.3.1.85 | ENSMFAG00000049102 or OLAH | 7567999
Palmitoyl Coenzyme A Hydrolase | H2O + stearoyl-CoA <-> CoA + H+ + stearate | mitochondria | 3.1.2.2 | ACOT7 | 10092594, 10578051, 16103133, 16940157, 9153233
Palmitoyl Coenzyme A Hydrolase | H2O + stearoyl-CoA <-> CoA + H+ + stearate | peroxisome | 3.1.2.2 | BAAT or ACOT8 | 10092594, 10578051, 16103133, 16940157, 9153233
RE0569 | H+ + malonyl-CoA + eicosanoyl-CoA -> CO2 + CoA + 3-oxodocosanoyl-CoA | extracellular | - | LOXL2 | 10479480
RE0572 | H+ + NADPH + (2E)-docosenoyl-CoA <-> NADP+ + docosanoyl-CoA | nucleus | 1.3.1.93 | CINP | 10479480
Palmitoyl Coenzyme A Hydrolase | eicosanoyl-CoA + H2O <-> CoA + H+ + eicosanoate | mitochondria | 3.1.2.2 | ACOT7 | 10092594, 10578051, 16103133, 16940157, 9153233
Palmitoyl Coenzyme A Hydrolase | eicosanoyl-CoA + H2O <-> CoA + H+ + eicosanoate | peroxisome | 3.1.2.2 | BAAT or ACOT8 | 10092594, 10578051, 16103133, 16940157, 9153233
Palmitoyl Coenzyme A Hydrolase | docosanoyl-CoA + H2O <-> CoA + H+ + behenic acid | mitochondria | 3.1.2.2 | ACOT7 | 10092594, 10578051, 16103133, 16940157, 9153233
Palmitoyl Coenzyme A Hydrolase | docosanoyl-CoA + H2O <-> CoA + H+ + behenic acid | peroxisome | 3.1.2.2 | BAAT or ACOT8 | 10092594, 10578051, 16103133, 16940157, 9153233
Palmitoyl Coenzyme A Hydrolase | H2O + tetracosanoyl-CoA <-> CoA + H+ + lignocerate | mitochondria | 3.1.2.2 | ACOT7 | 10092594, 10578051, 16103133, 16940157, 9153233
Palmitoyl Coenzyme A Hydrolase | H2O + tetracosanoyl-CoA <-> CoA + H+ + lignocerate | peroxisome | 3.1.2.2 | BAAT or ACOT8 | 10092594, 10578051, 16103133, 16940157, 9153233
RE0580 | H+ + palmitoyl-CoA + malonyl-CoA -> CoA + CO2 + 3-oxooctadecanoyl-CoA | lysosome | 3.1.2.2 | CTSA | 10479480
RE0580 | H+ + malonyl-CoA + palmitoyl-CoA -> CO2 + CoA + 3-oxooctadecanoyl-CoA | endoplasmic reticulum | 3.1.2.2 | ELOVL2 or ELOVL6 | 10479480
RE0583 | H+ + NADPH + (2E)-octadecenoyl-CoA <-> NADP+ + stearoyl-CoA | nucleus | 2.7.4.6 | ENSMFAG00000043931 | 10479480
RE3224 | H+ + malonyl-CoA + oleoyl-CoA -> CO2 + CoA + 3-oxo-11-cis-eicosenoyl-CoA | endoplasmic reticulum | - | ELOVL2 or ELOVL6 | 10970790
RE3225 | (11Z)-eicosenoyl-CoA + H+ + malonyl-CoA -> CO2 + CoA + 3-oxo-13cis-docosenoyl-CoA | endoplasmic reticulum | - | ELOVL2 or ELOVL6 | 10970790
RE3226 | (13Z)-docosenoyl-CoA + H+ + malonyl-CoA -> CO2 + CoA + 3-oxo-cis-15-tetracosaenoyl-CoA | endoplasmic reticulum | - | ELOVL2 or ELOVL6 | 10970790
RE3241 | H+ + malonyl-CoA + palmitoleoyl-CoA -> CO2 + CoA + 3-Oxo-Cis-9-Octadecenoyl Coenzyme A | endoplasmic reticulum | 2.3.1.16 | ELOVL2 or ELOVL6 | 10970790

Genes: BAAT, ENSMFAG00000018625, PPT1, ENSMFAG00000031617, ACOT7, ENSMFAG00000062553, MCAT, ENSMFAG00000049102, OLAH, SCD, ENSMFAG00000053691, FADS2, FADS1, ELOVL4, ELOVL2, ELOVL6, OXSM, ACOT8, LOXL2, CINP, CTSA, ENSMFAG00000043931